Valine, leucine, and isoleucine metabolism in Homo sapiens
Subsystem of ecHepG2_batch (ecModels, ecHepG2), a genome-scale metabolic model of Homo sapiens. It holds 100 reactions and 36 genes.

1. (No1) (HMR_3747No1)
   AKG [cytosol] + valine [cytosol] + 2.2474e-07 prot_P54687 [extracellular] => 3-methyl-2-oxobutyrate [cytosol] + glutamate [cytosol]
   Genes: BCAT1

2. (No1) (HMR_3777No1)
   AKG [cytosol] + isoleucine [cytosol] + 2.2474e-07 prot_P54687 [extracellular] => 2-oxo-3-methylvalerate [cytosol] + glutamate [cytosol]
   Genes: BCAT1

3. (arm) (arm_HMR_4797)
   2-methyl-3-oxopropanoate + H2O + NAD+ => pmet_HMR_4797  (cytosol)
   Genes: ALDH3A2 or ALDH2 or ALDH1B1 or ALDH9A1 or ALDH7A1

4. (No1) (HMR_4797No1)
   7.9365e-05 prot_P51648 [extracellular] + pmet_HMR_4797 [cytosol] => H+ [cytosol] + methylmalonate [cytosol] + NADH [cytosol]
   Genes: ALDH3A2

5. (No2) (HMR_4797No2)
   7.9365e-05 prot_P05091 [extracellular] + pmet_HMR_4797 [cytosol] => H+ [cytosol] + methylmalonate [cytosol] + NADH [cytosol]
   Genes: ALDH2

6. (No3) (HMR_4797No3)
   7.9365e-05 prot_P30837 [extracellular] + pmet_HMR_4797 [cytosol] => H+ [cytosol] + methylmalonate [cytosol] + NADH [cytosol]
   Genes: ALDH1B1

7. (No4) (HMR_4797No4)
   7.9365e-05 prot_P49189 [extracellular] + pmet_HMR_4797 [cytosol] => H+ [cytosol] + methylmalonate [cytosol] + NADH [cytosol]
   Genes: ALDH9A1

8. (No5) (HMR_4797No5)
   7.9365e-05 prot_P49419 [extracellular] + pmet_HMR_4797 [cytosol] => H+ [cytosol] + methylmalonate [cytosol] + NADH [cytosol]
   Genes: ALDH7A1

9. (No1) (HMR_6923No1)
   AKG [cytosol] + leucine [cytosol] + 2.2474e-07 prot_P54687 [extracellular] => 4-methyl-2-oxopentanoate [cytosol] + glutamate [cytosol]
   Genes: BCAT1

10. (No1) (HMR_3790No1)
   2-methyl-3-oxopropanoate [cytosol] + H2O [cytosol] + O2 [cytosol] + 9.2593e-06 prot_Q06278 [extracellular] => H2O2 [cytosol] + methylmalonate [cytosol]
   Genes: AOX1

11. (arm) (arm_HMR_3206)
   2-methylacetoacetyl-CoA + CoA => pmet_HMR_3206  (mitochondria)
   Genes: HADHB or ACAA2

12. (No1) (HMR_3206No1)
   pmet_HMR_3206 [mitochondria] + 1.8769e-05 prot_P55084 [extracellular] => acetyl-CoA [mitochondria] + propanoyl-CoA [mitochondria]
   Genes: HADHB

13. (arm) (arm_HMR_3208)
   ATP + H+ + HCO3- + propanoyl-CoA => pmet_HMR_3208  (mitochondria)
   Genes: PCCB or PCCA

14. (No1) (HMR_3208No1)
   pmet_HMR_3208 [mitochondria] + 0.00013889 prot_P05166 [extracellular] => ADP [mitochondria] + methylmalonyl-CoA [mitochondria] + Pi [mitochondria]
   Genes: PCCB

15. (No1) (HMR_3213No1)
   methylmalonyl-CoA [mitochondria] + 1.1574e-06 prot_Q96PE7 [extracellular] => (R)-methylmalonyl-CoA [mitochondria]
   Genes: MCEE

16. (No1) (HMR_3215No1)
   (R)-methylmalonyl-CoA [mitochondria] + 7.0323e-05 prot_P22033 [extracellular] => succinyl-CoA [mitochondria]
   Genes: MMUT

17. (No1) (HMR_8787No1)
   methylmalonyl-CoA [mitochondria] + 2.0576e-06 prot_O95822 [extracellular] => CO2 [mitochondria] + propanoyl-CoA [mitochondria]
   Genes: MLYCD

18. (No1) (HMR_3211No1)
   propanoyl-CoA [mitochondria] + ubiquinone [mitochondria] + 1.4468e-05 prot_P11310 [extracellular] => acrylyl-CoA [mitochondria] + ubiquinol [mitochondria]
   Genes: ACADM

19. (arm) (arm_HMR_3796)
   AMP + propanoyl-CoA => pmet_HMR_3796  (mitochondria)
   Genes: ACSS3 or ACSS2 or ACSS1

20. (No1) (HMR_3796No1)
   2.9551e-08 prot_Q9H6R3 [extracellular] + pmet_HMR_3796 [mitochondria] => CoA [mitochondria] + propinol adenylate [mitochondria]
   Genes: ACSS3

21. (reversible) (arm) (arm_HMR_3796_REV)
   CoA + propinol adenylate => pmet_HMR_3796_REV  (mitochondria)
   Genes: ACSS3 or ACSS2 or ACSS1

22. (reversible) (No1) (HMR_3796_REVNo1)
   1.917e-06 prot_Q9H6R3 [extracellular] + pmet_HMR_3796_REV [mitochondria] => AMP [mitochondria] + propanoyl-CoA [mitochondria]
   Genes: ACSS3

23. (reversible) (No2) (HMR_3796_REVNo2)
   1.917e-06 prot_Q9NR19 [extracellular] + pmet_HMR_3796_REV [mitochondria] => AMP [mitochondria] + propanoyl-CoA [mitochondria]
   Genes: ACSS2

24. (reversible) (No3) (HMR_3796_REVNo3)
   1.917e-06 prot_Q9NUB1 [extracellular] + pmet_HMR_3796_REV [mitochondria] => AMP [mitochondria] + propanoyl-CoA [mitochondria]
   Genes: ACSS1

25. (No2) (HMR_3796No2)
   2.9551e-08 prot_Q9NR19 [extracellular] + pmet_HMR_3796 [mitochondria] => CoA [mitochondria] + propinol adenylate [mitochondria]
   Genes: ACSS2

26. (No3) (HMR_3796No3)
   2.9551e-08 prot_Q9NUB1 [extracellular] + pmet_HMR_3796 [mitochondria] => CoA [mitochondria] + propinol adenylate [mitochondria]
   Genes: ACSS1

27. (No2) (HMR_3208No2)
   pmet_HMR_3208 [mitochondria] + 0.00013889 prot_P05165 [extracellular] => ADP [mitochondria] + methylmalonyl-CoA [mitochondria] + Pi [mitochondria]
   Genes: PCCA

28. (No2) (HMR_3206No2)
   pmet_HMR_3206 [mitochondria] + 1.8769e-05 prot_P42765 [extracellular] => acetyl-CoA [mitochondria] + propanoyl-CoA [mitochondria]
   Genes: ACAA2

29. (No1) (HMR_3744No1)
   AKG [mitochondria] + valine [mitochondria] + 2.2474e-07 prot_O15382 [extracellular] => 3-methyl-2-oxobutyrate [mitochondria] + glutamate [mitochondria]
   Genes: BCAT2

30. (arm) (arm_HMR_3748)
   3-methyl-2-oxobutyrate + CoA + NAD+ => pmet_HMR_3748  (mitochondria)
   Genes: BCKDHB or BCKDHA

31. (No1) (HMR_3748No1)
   2.9551e-05 prot_P21953 [extracellular] + pmet_HMR_3748 [mitochondria] => CO2 [mitochondria] + H+ [mitochondria] + isobutyryl-CoA [mitochondria] + NADH [mitochondria]
   Genes: BCKDHB

32. (arm) (arm_HMR_3751)
   isobutyryl-CoA + ubiquinone => pmet_HMR_3751  (mitochondria)
   Genes: ACADS or ACADSB

33. (No1) (HMR_3751No1)
   6.825e-06 prot_P16219 [extracellular] + pmet_HMR_3751 [mitochondria] => methacrylyl-CoA [mitochondria] + ubiquinol [mitochondria]
   Genes: ACADS

34. (arm) (arm_HMR_3753)
   H2O + methacrylyl-CoA => pmet_HMR_3753  (mitochondria)
   Genes: HADHA or ECHS1

35. (No1) (HMR_3753No1)
   2.3837e-06 prot_P40939 [extracellular] + pmet_HMR_3753 [mitochondria] => 3-hydroxyisobutyryl-CoA [mitochondria]
   Genes: HADHA

36. (No1) (HMR_3755No1)
   3-hydroxyisobutyryl-CoA [mitochondria] + H2O [mitochondria] + 3.1211e-06 prot_Q6NVY1 [extracellular] => 3-hydroxyisobutyrate [mitochondria] + CoA [mitochondria]
   Genes: HIBCH

37. (arm) (arm_HMR_3757)
   3-hydroxyisobutyrate + NAD+ => pmet_HMR_3757  (mitochondria)
   Genes: HSD17B10 or HIBADH or HADH

38. (No1) (HMR_3757No1)
   1.5288e-07 prot_Q99714 [extracellular] + pmet_HMR_3757 [mitochondria] => 2-methyl-3-oxopropanoate [mitochondria] + H+ [mitochondria] + NADH [mitochondria]
   Genes: HSD17B10

39. (No1) (HMR_3761No1)
   2-methyl-3-oxopropanoate [mitochondria] + CoA [mitochondria] + NAD+ [mitochondria] + 2.2046e-05 prot_Q02252 [extracellular] => (R)-methylmalonyl-CoA [mitochondria] + H+ [mitochondria] + NADH [mitochondria]
   Genes: ALDH6A1

40. (No1) (HMR_3795No1)
   2-methyl-3-oxopropanoate [mitochondria] + CoA [mitochondria] + NAD+ [mitochondria] + 2.2046e-05 prot_Q02252 [extracellular] => CO2 [mitochondria] + H+ [mitochondria] + NADH [mitochondria] + propanoyl-CoA [mitochondria]
   Genes: ALDH6A1

41. (No1) (HMR_8088No1)
   2-methyl-3-oxopropanoate [mitochondria] + glutamate [mitochondria] + 9.5238e-06 prot_P80404 [extracellular] => AKG [mitochondria] + L-3-amino-isobutanoate [mitochondria]
   Genes: ABAT

42. (No1) (HMR_3778No1)
   AKG [mitochondria] + isoleucine [mitochondria] + 2.2474e-07 prot_O15382 [extracellular] => 2-oxo-3-methylvalerate [mitochondria] + glutamate [mitochondria]
   Genes: BCAT2

43. (arm) (arm_HMR_6419)
   2-oxo-3-methylvalerate + lipoamide => pmet_HMR_6419  (mitochondria)
   Genes: BCKDHB or BCKDHA

44. (No1) (HMR_6419No1)
   pmet_HMR_6419 [mitochondria] + 2.9551e-05 prot_P21953 [extracellular] => CO2 [mitochondria] + S-(2-methylbutanoyl)-dihydrolipoamide [mitochondria]
   Genes: BCKDHB

45. (No1) (HMR_6420No1)
   CoA [mitochondria] + S-(2-methylbutanoyl)-dihydrolipoamide [mitochondria] + 6.2749e-06 prot_P11182 [extracellular] => 2-methylbutyryl-CoA [mitochondria] + dihydrolipoamide [mitochondria]
   Genes: DBT

46. (arm) (arm_HMR_3783)
   2-methylbutyryl-CoA + ubiquinone => pmet_HMR_3783  (mitochondria)
   Genes: ACADS or ACADSB

47. (No1) (HMR_3783No1)
   6.825e-06 prot_P16219 [extracellular] + pmet_HMR_3783 [mitochondria] => tiglyl-CoA [mitochondria] + ubiquinol [mitochondria]
   Genes: ACADS

48. (arm) (arm_HMR_3785)
   H2O + tiglyl-CoA => pmet_HMR_3785  (mitochondria)
   Genes: HADHA or ECHS1

49. (No1) (HMR_3785No1)
   2.3837e-06 prot_P40939 [extracellular] + pmet_HMR_3785 [mitochondria] => (S)-3-hydroxy-2-methylbutyryl-CoA [mitochondria]
   Genes: HADHA

50. (arm) (arm_HMR_3823)
   (S)-3-hydroxy-2-methylbutyryl-CoA + NAD+ => pmet_HMR_3823  (mitochondria)
   Genes: HSD17B10 or HADH

51. (No1) (HMR_3823No1)
   1.5288e-07 prot_Q99714 [extracellular] + pmet_HMR_3823 [mitochondria] => 2-methylacetoacetyl-CoA [mitochondria] + H+ [mitochondria] + NADH [mitochondria]
   Genes: HSD17B10

52. (reversible) (arm) (arm_HMR_3823_REV)
   2-methylacetoacetyl-CoA + H+ + NADH => pmet_HMR_3823_REV  (mitochondria)
   Genes: HSD17B10 or HADH

53. (reversible) (No1) (HMR_3823_REVNo1)
   5.4466e-07 prot_Q99714 [extracellular] + pmet_HMR_3823_REV [mitochondria] => (S)-3-hydroxy-2-methylbutyryl-CoA [mitochondria] + NAD+ [mitochondria]
   Genes: HSD17B10

54. (reversible) (No2) (HMR_3823_REVNo2)
   5.4466e-07 prot_Q16836 [extracellular] + pmet_HMR_3823_REV [mitochondria] => (S)-3-hydroxy-2-methylbutyryl-CoA [mitochondria] + NAD+ [mitochondria]
   Genes: HADH

55. (No2) (HMR_3823No2)
   1.5288e-07 prot_Q16836 [extracellular] + pmet_HMR_3823 [mitochondria] => 2-methylacetoacetyl-CoA [mitochondria] + H+ [mitochondria] + NADH [mitochondria]
   Genes: HADH

56. (No2) (HMR_3785No2)
   4.9017e-08 prot_P30084 [extracellular] + pmet_HMR_3785 [mitochondria] => (S)-3-hydroxy-2-methylbutyryl-CoA [mitochondria]
   Genes: ECHS1

57. (reversible) (arm) (arm_HMR_3783_REV)
   tiglyl-CoA + ubiquinol => pmet_HMR_3783_REV  (mitochondria)
   Genes: ACADS or ACADSB

58. (reversible) (No1) (HMR_3783_REVNo1)
   6.825e-06 prot_P16219 [extracellular] + pmet_HMR_3783_REV [mitochondria] => 2-methylbutyryl-CoA [mitochondria] + ubiquinone [mitochondria]
   Genes: ACADS

59. (reversible) (No2) (HMR_3783_REVNo2)
   6.825e-06 prot_P45954 [extracellular] + pmet_HMR_3783_REV [mitochondria] => 2-methylbutyryl-CoA [mitochondria] + ubiquinone [mitochondria]
   Genes: ACADSB

60. (No2) (HMR_3783No2)
   6.825e-06 prot_P45954 [extracellular] + pmet_HMR_3783 [mitochondria] => tiglyl-CoA [mitochondria] + ubiquinol [mitochondria]
   Genes: ACADSB

61. (reversible) (No1) (HMR_6417_REVNo1)
   dihydrolipoamide [mitochondria] + isobutyryl-CoA [mitochondria] + 6.2749e-06 prot_P11182 [extracellular] => CoA [mitochondria] + S-(2-methylpropanoyl)-dihydrolipoamide [mitochondria]
   Genes: DBT

62. (No1) (HMR_6417No1)
   CoA [mitochondria] + S-(2-methylpropanoyl)-dihydrolipoamide [mitochondria] + 6.2749e-06 prot_P11182 [extracellular] => dihydrolipoamide [mitochondria] + isobutyryl-CoA [mitochondria]
   Genes: DBT

63. (No2) (HMR_6419No2)
   pmet_HMR_6419 [mitochondria] + 2.9551e-05 prot_P12694 [extracellular] => CO2 [mitochondria] + S-(2-methylbutanoyl)-dihydrolipoamide [mitochondria]
   Genes: BCKDHA

64. (arm) (arm_HMR_3780)
   2-oxo-3-methylvalerate + CoA + NAD+ => pmet_HMR_3780  (mitochondria)
   Genes: BCKDHB or BCKDHA

65. (No1) (HMR_3780No1)
   2.9551e-05 prot_P21953 [extracellular] + pmet_HMR_3780 [mitochondria] => 2-methylbutyryl-CoA [mitochondria] + CO2 [mitochondria] + H+ [mitochondria] + NADH [mitochondria]
   Genes: BCKDHB

66. (No2) (HMR_3780No2)
   2.9551e-05 prot_P12694 [extracellular] + pmet_HMR_3780 [mitochondria] => 2-methylbutyryl-CoA [mitochondria] + CO2 [mitochondria] + H+ [mitochondria] + NADH [mitochondria]
   Genes: BCKDHA

67. (No1) (HMR_3792No1)
   2-methyl-3-oxopropanoate [mitochondria] + glutamate [mitochondria] + 9.5238e-06 prot_P80404 [extracellular] => AKG [mitochondria] + D-3-amino-isobutanoate [mitochondria]
   Genes: ABAT

68. (No1) (HMR_3765No1)
   AKG [mitochondria] + leucine [mitochondria] + 2.2474e-07 prot_O15382 [extracellular] => 4-methyl-2-oxopentanoate [mitochondria] + glutamate [mitochondria]
   Genes: BCAT2

69. (arm) (arm_HMR_6421)
   4-methyl-2-oxopentanoate + lipoamide => pmet_HMR_6421  (mitochondria)
   Genes: BCKDHB or BCKDHA

70. (No1) (HMR_6421No1)
   2.9551e-05 prot_P21953 [extracellular] + pmet_HMR_6421 [mitochondria] => CO2 [mitochondria] + S-(3-methylbutanoyl)-dihydrolipoamide [mitochondria]
   Genes: BCKDHB

71. (No1) (HMR_6422No1)
   CoA [mitochondria] + S-(3-methylbutanoyl)-dihydrolipoamide [mitochondria] + 6.2749e-06 prot_P11182 [extracellular] => dihydrolipoamide [mitochondria] + isovaleryl-CoA [mitochondria]
   Genes: DBT

72. (reversible) (No1) (HMR_3769_REVNo1)
   isovaleryl-CoA [mitochondria] + ubiquinone [mitochondria] + 2.7778e-05 prot_P26440 [extracellular] => 3-methylcrotonyl-CoA [mitochondria] + ubiquinol [mitochondria]
   Genes: IVD

73. (No1) (HMR_3769No1)
   3-methylcrotonyl-CoA [mitochondria] + ubiquinol [mitochondria] + 2.7778e-05 prot_P26440 [extracellular] => isovaleryl-CoA [mitochondria] + ubiquinone [mitochondria]
   Genes: IVD

74. (arm) (arm_HMR_3773)
   3-methylcrotonyl-CoA + ATP + H+ + HCO3- => pmet_HMR_3773  (mitochondria)
   Genes: MCCC1 or MCCC2

75. (No1) (HMR_3773No1)
   pmet_HMR_3773 [mitochondria] + 6.9444e-05 prot_Q96RQ3 [extracellular] => 3-methylglutaconyl-CoA [mitochondria] + ADP [mitochondria] + Pi [mitochondria]
   Genes: MCCC1

76. (No1) (HMR_3775No1)
   3-methylglutaconyl-CoA [mitochondria] + H2O [mitochondria] + 2.0129e-06 prot_Q13825 [extracellular] => HMG-CoA [mitochondria]
   Genes: AUH

77. (reversible) (No1) (HMR_3775_REVNo1)
   HMG-CoA [mitochondria] + 4.085e-05 prot_Q13825 [extracellular] => 3-methylglutaconyl-CoA [mitochondria] + H2O [mitochondria]
   Genes: AUH

78. (No2) (HMR_3773No2)
   pmet_HMR_3773 [mitochondria] + 6.9444e-05 prot_Q9HCC0 [extracellular] => 3-methylglutaconyl-CoA [mitochondria] + ADP [mitochondria] + Pi [mitochondria]
   Genes: MCCC2

79. (No2) (HMR_6421No2)
   2.9551e-05 prot_P12694 [extracellular] + pmet_HMR_6421 [mitochondria] => CO2 [mitochondria] + S-(3-methylbutanoyl)-dihydrolipoamide [mitochondria]
   Genes: BCKDHA

80. (arm) (arm_HMR_3767)
   4-methyl-2-oxopentanoate + CoA + NAD+ => pmet_HMR_3767  (mitochondria)
   Genes: BCKDHB or BCKDHA

81. (No1) (HMR_3767No1)
   2.9551e-05 prot_P21953 [extracellular] + pmet_HMR_3767 [mitochondria] => CO2 [mitochondria] + H+ [mitochondria] + isovaleryl-CoA [mitochondria] + NADH [mitochondria]
   Genes: BCKDHB

82. (No2) (HMR_3767No2)
   2.9551e-05 prot_P12694 [extracellular] + pmet_HMR_3767 [mitochondria] => CO2 [mitochondria] + H+ [mitochondria] + isovaleryl-CoA [mitochondria] + NADH [mitochondria]
   Genes: BCKDHA

83. (reversible) (No1) (HMR_8088_REVNo1)
   AKG [mitochondria] + L-3-amino-isobutanoate [mitochondria] + 9.5238e-06 prot_P80404 [extracellular] => 2-methyl-3-oxopropanoate [mitochondria] + glutamate [mitochondria]
   Genes: ABAT

84. (arm) (arm_HMR_3759)
   2-methyl-3-oxopropanoate + H2O + NAD+ => pmet_HMR_3759  (mitochondria)
   Genes: ALDH3A2 or ALDH2 or ALDH1B1 or AOX1 or ALDH9A1 or ALDH7A1

85. (No1) (HMR_3759No1)
   7.9365e-05 prot_P51648 [extracellular] + pmet_HMR_3759 [mitochondria] => H+ [mitochondria] + methylmalonate [mitochondria] + NADH [mitochondria]
   Genes: ALDH3A2

86. (No1) (HMR_3763No1)
   CoA [mitochondria] + methylmalonate [mitochondria] + 2.2046e-05 prot_Q02252 [extracellular] => (R)-methylmalonyl-CoA [mitochondria] + H2O [mitochondria]
   Genes: ALDH6A1

87. (No2) (HMR_3759No2)
   7.9365e-05 prot_P05091 [extracellular] + pmet_HMR_3759 [mitochondria] => H+ [mitochondria] + methylmalonate [mitochondria] + NADH [mitochondria]
   Genes: ALDH2

88. (No3) (HMR_3759No3)
   7.9365e-05 prot_P30837 [extracellular] + pmet_HMR_3759 [mitochondria] => H+ [mitochondria] + methylmalonate [mitochondria] + NADH [mitochondria]
   Genes: ALDH1B1

89. (No4) (HMR_3759No4)
   pmet_HMR_3759 [mitochondria] + 9.2593e-06 prot_Q06278 [extracellular] => H+ [mitochondria] + methylmalonate [mitochondria] + NADH [mitochondria]
   Genes: AOX1

90. (No5) (HMR_3759No5)
   7.9365e-05 prot_P49189 [extracellular] + pmet_HMR_3759 [mitochondria] => H+ [mitochondria] + methylmalonate [mitochondria] + NADH [mitochondria]
   Genes: ALDH9A1

91. (No6) (HMR_3759No6)
   7.9365e-05 prot_P49419 [extracellular] + pmet_HMR_3759 [mitochondria] => H+ [mitochondria] + methylmalonate [mitochondria] + NADH [mitochondria]
   Genes: ALDH7A1

92. (reversible) (No1) (HMR_3792_REVNo1)
   AKG [mitochondria] + D-3-amino-isobutanoate [mitochondria] + 9.5238e-06 prot_P80404 [extracellular] => 2-methyl-3-oxopropanoate [mitochondria] + glutamate [mitochondria]
   Genes: ABAT

93. (No2) (HMR_3757No2)
   pmet_HMR_3757 [mitochondria] + 1.8396e-05 prot_P31937 [extracellular] => 2-methyl-3-oxopropanoate [mitochondria] + H+ [mitochondria] + NADH [mitochondria]
   Genes: HIBADH

94. (No3) (HMR_3757No3)
   1.5288e-07 prot_Q16836 [extracellular] + pmet_HMR_3757 [mitochondria] => 2-methyl-3-oxopropanoate [mitochondria] + H+ [mitochondria] + NADH [mitochondria]
   Genes: HADH

95. (No2) (HMR_3753No2)
   4.9017e-08 prot_P30084 [extracellular] + pmet_HMR_3753 [mitochondria] => 3-hydroxyisobutyryl-CoA [mitochondria]
   Genes: ECHS1

96. (No2) (HMR_3751No2)
   6.825e-06 prot_P45954 [extracellular] + pmet_HMR_3751 [mitochondria] => methacrylyl-CoA [mitochondria] + ubiquinol [mitochondria]
   Genes: ACADSB

97. (No2) (HMR_3748No2)
   2.9551e-05 prot_P12694 [extracellular] + pmet_HMR_3748 [mitochondria] => CO2 [mitochondria] + H+ [mitochondria] + isobutyryl-CoA [mitochondria] + NADH [mitochondria]
   Genes: BCKDHA

98. (arm) (arm_HMR_6416)
   3-methyl-2-oxobutyrate + lipoamide => pmet_HMR_6416  (mitochondria)
   Genes: BCKDHB or BCKDHA

99. (No1) (HMR_6416No1)
   2.9551e-05 prot_P21953 [extracellular] + pmet_HMR_6416 [mitochondria] => CO2 [mitochondria] + S-(2-methylpropanoyl)-dihydrolipoamide [mitochondria]
   Genes: BCKDHB

100. (No2) (HMR_6416No2)
   2.9551e-05 prot_P12694 [extracellular] + pmet_HMR_6416 [mitochondria] => CO2 [mitochondria] + S-(2-methylpropanoyl)-dihydrolipoamide [mitochondria]
   Genes: BCKDHA

Genes: HADHB, ACAA2, PCCB, PCCA, ACADM, MCEE, MMUT, BCAT1, BCAT2, HSD17B10, HIBADH, HADH, ALDH6A1, ALDH3A2, ALDH2, ALDH1B1, ALDH9A1, ALDH7A1, DBT, BCKDHB, BCKDHA, ABAT, MLYCD, ACADS, ACADSB, HADHA, ECHS1, HIBCH, AOX1, IVD, MCCC1, MCCC2, AUH, ACSS3, ACSS2, ACSS1